L-isoleucine biosynthesis in Sediminibacterium ginsengisoli

Class: Amino-acid biosynthesis. Proteins placed by automatic annotation (unreviewed entries).

Sub-pathway: 2-oxobutanoate from L-threonine
Step 1 of 1: threonine ammonia-lyase (EC 4.3.1.19). Genes: ilvA (SAMN04488132_11243, A0A1T4RH77)
  L-threonine = 2-oxobutanoate + NH4(+) [RHEA:22108]

Sub-pathway: L-isoleucine from 2-oxobutanoate
Step 1 of 4: acetolactate synthase (EC 2.2.1.6). Genes: SAMN04488132_11245 (A0A1T4RGC0), SAMN04488132_11246 (A0A1T4RGV3)
  2 pyruvate + H(+) = (2S)-2-acetolactate + CO2 [RHEA:25249]
Step 3 of 4: dihydroxy-acid dehydratase (EC 4.2.1.9). Genes: ilvD (SAMN04488132_11247, A0A1T4RGD8)
  (2R)-2,3-dihydroxy-3-methylbutanoate = 3-methyl-2-oxobutanoate + H2O [RHEA:24809]
  (2R,3R)-2,3-dihydroxy-3-methylpentanoate = (S)-3-methyl-2-oxopentanoate + H2O [RHEA:27694]
Step 4 of 4: branched-chain-amino-acid transaminase (EC 2.6.1.42). Genes: ilvE (SAMN04488132_11248, A0A1T4RGX2)
  L-leucine + 2-oxoglutarate = 4-methyl-2-oxopentanoate + L-glutamate [RHEA:18321]
  L-valine + 2-oxoglutarate = 3-methyl-2-oxobutanoate + L-glutamate [RHEA:24813]
  L-isoleucine + 2-oxoglutarate = (S)-3-methyl-2-oxopentanoate + L-glutamate [RHEA:24801]
Step 4 of 4: branched-chain-amino-acid transaminase (EC 2.6.1.42). Genes: SAMN04488132_1078 (A0A1T4PX50)
  L-isoleucine + 2-oxoglutarate = (S)-3-methyl-2-oxopentanoate + L-glutamate [RHEA:24801]
  L-valine + 2-oxoglutarate = 3-methyl-2-oxobutanoate + L-glutamate [RHEA:24813]
  L-leucine + 2-oxoglutarate = 4-methyl-2-oxopentanoate + L-glutamate [RHEA:18321]

Not placed at a step:
Other members. Genes: SAMN04488132_11244 (A0A1T4RGI9)
